Organism: Vanilla planifolia
Source: MapMan bin assignment (PLAZA 5.0)

Genes assigned to this bin (4):
HPP92_016802 HPP92_016822 HPP92_028518 HPP92_028529

MapMan bin: Cell cycle organisation > cytokinesis > phragmoplast microtubule organization > microtubule plus-end-tracking protein (EB1)
Identifier: 13.4.3.1
Parent bin: Cell cycle organisation > cytokinesis > phragmoplast microtubule organization
